One subsystem of EMBL GEMs Brochothrix campestris FSL F6 1037, a genome-scale metabolic model of Brochothrix campestris FSL F6 1037: 16 reactions and 11 genes.
The model file names no subsystems; reactions are grouped by the subsystem or pathway that their identifiers have in BiGG, VMH, KEGG or MetaCyc, so a group may be only a fragment of its pathway.

1. Tetrahydrodipicolinate acetyltransferase, EC 2.3.1.-, 2.3.1.89
   Acetyl-CoA + H2O + 2,3,4,5-Tetrahydrodipicolinate -> CoA + N Acetyl L 2 amino 6 oxopimelate  (cytosol)
   Genes: WP_035314840.1

2. Acetyl L L diaminopimelate aminotransferase
   L-Glutamate + N Acetyl L 2 amino 6 oxopimelate -> 2-Oxoglutarate + N6 Acetyl LL 2 6 diaminopimelate  (cytosol)
   Genes: WP_051456961.1

3. N6 acetyl LL 2 6 diaminoheptanedioate amidohydrolase
   H2O + N6 Acetyl LL 2 6 diaminopimelate <-> LL-2,6-Diaminoheptanedioate + Acetate  (cytosol)
   Genes: WP_035314841.1

4. Dihydroxy acid dehydratase  2 3 dihydroxy 3 methylpentanoate
   (R)-2,3-Dihydroxy-3-methylpentanoate -> H2O + R 2 Oxo 3 methylpentanoate  (cytosol)

5. Isoleucine dehydrogenase, EC 1.4.1.20, 1.4.1.9
   H2O + L-Isoleucine + NAD+ <-> H+ + NADH + Ammonium + R 2 Oxo 3 methylpentanoate  (cytosol)
   Genes: WP_035313294.1

6. 3 hydroxyisobutyrate dehydrogenase
   NAD+ + 3-Hydroxy-2-methylpropanoate -> H+ + NADH + 2R 2 Methyl 3 oxopropanoate  (cytosol)

7. Imidazole glycerol 3 phosphate synthase, EC 2.4.2.-, 4.1.3.-, 4.3.2.
   L-Glutamine + 5-[(5-phospho-1-deoxyribulos-1-ylamino)methylideneamino]-1-(5-phosphoribosyl)imidazole-4-carboxamide -> 5-Amino-1-(5-Phospho-D-ribosyl)imidazole-4-carboxamide + D-erythro-1-(Imidazol-4-yl)glycerol 3-phosphate + L-Glutamate + 2 H+  (cytosol)
   Genes: WP_035315271.1

8. Histidinol phosphate transaminase, EC 2.6.1.9
   L-Glutamate + 3-(Imidazol-4-yl)-2-oxopropyl phosphate -> 2-Oxoglutarate + H+ + L-Histidinol phosphate  (cytosol)
   Genes: WP_035315267.1 or WP_035315287.1

9. Ornithine transacetylase, EC 2.3.1.35
   N2-Acetyl-L-ornithine + L-Glutamate <-> N-Acetyl-L-glutamate + L Ornithine  (cytosol)
   Genes: WP_035313409.1

10. Ornithine carbamoyltransferase, EC 2.1.3.3
   Carbamoyl phosphate + L Ornithine <-> L-Citrulline + H+ + Phosphate  (cytosol)

11. Methylmalonate semialdehyde dehydrogenase  acylating
   CoA + NAD+ + S Methylmalonate semialdehyde -> CO2 + NADH + Propanoyl-CoA  (cytosol)
   Genes: WP_035313105.1

12. 5 deoxyribos 5 ylhomocysteinase, EC 4.4.1.21
   H2O + S-Ribosyl-L-homocysteine -> L-Homocysteine + D-Ribose  (cytosol)

13. L methionine R oxide reductase  trdrd
   Reduced thioredoxin + L methionine R oxide -> H2O + L-Methionine + Oxidized thioredoxin  (cytosol)
   Genes: WP_035315357.1

14. L methionine R oxide  H2O2
   Hydrogen peroxide + L-Methionine -> H2O + L methionine R oxide  (cytosol)
   Genes: WP_035315357.1

15. L methionine S oxide reductase  H2O2
   Hydrogen peroxide + L-Methionine -> H2O + L Methionine S oxide  (cytosol)
   Genes: WP_035315359.1

16. L methionine S oxide reductase  trdrd, EC 1.8.4.13, 1.8.4.14
   Reduced thioredoxin + L Methionine S oxide -> H2O + L-Methionine + Oxidized thioredoxin  (cytosol)
   Genes: WP_035315359.1

Genes: WP_035314841.1, WP_035314840.1, WP_051456961.1, WP_035315267.1, WP_035315287.1, WP_035315271.1, WP_035313294.1, WP_035315357.1, WP_035315359.1, WP_035313105.1, WP_035313409.1

Subsystem: Amino acids and related molecules